1-deoxy-D-xylulose 5-phosphate biosynthesis in Hymenobacter lapidiphilus

Class: Metabolic intermediate biosynthesis. Proteins placed by automatic annotation (unreviewed entries).

Sub-pathway: 1-deoxy-D-xylulose 5-phosphate from D-glyceraldehyde 3-phosphate and pyruvate
Step 1 of 1: 1-deoxy-D-xylulose-5-phosphate synthase (EC 2.2.1.7). Genes: dxs (HW554_03085, A0A7Y7U577)
  D-glyceraldehyde 3-phosphate + pyruvate + H(+) = 1-deoxy-D-xylulose 5-phosphate + CO2 [RHEA:12605]
